Organism: Jiangella rhizosphaerae. Proteins placed by automatic annotation (unreviewed entries).

Member: maltokinase (EC 2.7.1.175). Genes: DY240_18835 (A0A418KMT2)
  D-maltose + ATP = alpha-maltose 1-phosphate + ADP + H(+) [RHEA:31915]
Other members. Genes: glgB (DY240_18815, A0A418KMP2)

Pathway: glycogen biosynthesis (glycan biosynthesis) in Jiangella rhizosphaerae.
